# beta-Alanine metabolism - Rhagoletis zephyria (snowberry fruit fly)
KEGG pathway rze00410
Organism: Rhagoletis zephyria (snowberry fruit fly) (Eukaryotes > Animals > Insects > Diptera)
Derived from the reference map by orthology, which does not show that the pathway is active here.
Class: Metabolism > Metabolism of other amino acids

Pyrimidine degradation, uracil => beta-alanine, thymine => 3-aminoisobutanoate (module M00046, complete in this genome):
(1) Uracil <=> 5,6-Dihydrouracil. 5,6-Dihydrouracil + NADP+ <=> Uracil + NADPH + H+ (R00978, EC 1.3.1.2). Catalysed by dihydropyrimidine dehydrogenase (NADP+): 108375880, 108378517.
(2) 5,6-Dihydrouracil <=> 3-Ureidopropionate. 5,6-Dihydrouracil + H2O <=> 3-Ureidopropionate (R02269, EC 3.5.2.2). Catalysed by dihydropyrimidinase: CRMP (108360053).
(3) 3-Ureidopropionate <=> beta-Alanine. 3-Ureidopropionate + H2O <=> beta-Alanine + CO2 + Ammonia (R00905, EC 3.5.1.6). Catalysed by beta-ureidopropionase: pyd3 (108370854), 108380485, 108381876.
(4) New starting compound: Thymine => (R)-5,6-Dihydrothymine. (R)-5,6-Dihydrothymine + NADP+ <=> Thymine + NADPH + H+ (R01415, EC 1.3.1.2). Catalysed by dihydropyrimidine dehydrogenase (NADP+): 108375880, 108378517.
(5) (R)-5,6-Dihydrothymine => (R)-3-Ureidoisobutyrate. (R)-5,6-Dihydrothymine + H2O <=> (R)-3-Ureidoisobutyrate (R03055, EC 3.5.2.2). Catalysed by dihydropyrimidinase: CRMP.
(6) (R)-3-Ureidoisobutyrate => (R)-3-Amino-2-methylpropanoate. (R)-3-Ureidoisobutyrate + H2O <=> (R)-3-Amino-2-methylpropanoate + CO2 + Ammonia (R04666, EC 3.5.1.6). Catalysed by beta-ureidopropionase: pyd3, 108380485, 108381876.

Malonate semialdehyde pathway, propanoyl-CoA => acetyl-CoA (module M00013, partly present):
(1) Propanoyl-CoA <=> Propenoyl-CoA. Electron-transferring flavoprotein + Propanoyl-CoA <=> Reduced electron-transferring flavoprotein + Propenoyl-CoA (R04432, EC 1.3.8.1). Catalysed by butyryl-CoA dehydrogenase: Arc42 (108374669). Alternatively: Propanoyl-CoA + Oxygen <=> Propenoyl-CoA + Hydrogen peroxide (R12356, EC 1.3.3.6). Catalysed by acyl-CoA oxidase: LOC108361270 (108361270), LOC108366627 (108366627), Acox3 (108366870), ACOX1 (108369619), LOC108374335 (108374335), LOC108375132 (108375132), LOC108379962 (108379962).
(2) Propenoyl-CoA <=> 3-Hydroxypropionyl-CoA. 3-Hydroxypropionyl-CoA <=> Propenoyl-CoA + H2O (R03045, EC 4.2.1.17). Catalysed by enoyl-CoA hydratase: Echs1 (108364353), 108373217, 108383004; enoyl-CoA hydratase / long-chain 3-hydroxyacyl-CoA dehydrogenase: 108354841, 108375603.
(3) 3-Hydroxypropionyl-CoA <=> 3-Hydroxypropanoate. 3-Hydroxypropanoate + CoA <=> 3-Hydroxypropionyl-CoA + H2O (R03158, EC 3.1.2.4). Catalysed by 3-hydroxyisobutyryl-CoA hydrolase: 108378122, Hibch (108379709).
(4) 3-Hydroxypropanoate <=> 3-Oxopropanoate. Reaction R01608. No gene is listed for this step.
(5) 3-Oxopropanoate => Acetyl-CoA. 3-Oxopropanoate + CoA + NAD+ <=> Acetyl-CoA + CO2 + NADH + H+ (R00705, EC 1.2.1.18, 1.2.1.27). Catalysed by malonate-semialdehyde dehydrogenase (acetylating) / methylmalonate-semialdehyde dehydrogenase: 108363580, 108369446. Alternatively: 3-Oxopropanoate + CoA + NADP+ <=> Acetyl-CoA + CO2 + NADPH + H+ (R00706, EC 1.2.1.18). Catalysed by malonate-semialdehyde dehydrogenase (acetylating) / methylmalonate-semialdehyde dehydrogenase: 108363580, 108369446.

Further reactions:
beta-Alanine <=> 3-Oxopropanoate. beta-Alanine + 2-Oxoglutarate <=> 3-Oxopropanoate + L-Glutamate (R00908, EC 2.6.1.19). Catalysed by 4-aminobutyrate aminotransferase / (S)-3-amino-2-methylpropionate transaminase: Gabat (108366686).
Carnosine => beta-Alanine + L-Histidine. Carnosine + H2O <=> beta-Alanine + L-Histidine (R01166, EC 3.4.13.18). Catalysed by cytosolic nonspecific dipeptidase: Cndp2 (108361204), 108373660, 108378449.
L-Aspartate => beta-Alanine. L-Aspartate <=> beta-Alanine + CO2 (R00489, EC 4.1.1.11, 4.1.1.15). Catalysed by glutamate decarboxylase: 108380598; sulfinoalanine decarboxylase / aspartate 1-decarboxylase: 108359880, b (108371911).
Malonyl-CoA => Acetyl-CoA. Malonyl-CoA <=> Acetyl-CoA + CO2 (R00233, EC 4.1.1.9). Catalysed by malonyl-CoA decarboxylase: 108379981.
3-Aminopropanal => beta-Alanine. 3-Aminopropanal + NAD+ + H2O <=> beta-Alanine + NADH + H+ (R00904, EC 1.2.1.3, 1.2.1.5). Catalysed by aldehyde dehydrogenase (NAD+): 108354204, 108368570, 108368576, 108369794, 108375505; aldehyde dehydrogenase (NAD(P)+): Aldh-III (108359609), 108373981; aldehyde dehydrogenase family 7 member A1: Aldh7A1 (108360324), 108379145.
4-Aminobutyraldehyde => 4-Aminobutanoate. 4-Aminobutyraldehyde + NAD+ + H2O <=> 4-Aminobutanoate + NADH + H+ (R02549, EC 1.2.1.3). Catalysed by aldehyde dehydrogenase (NAD+): 108354204, 108368570, 108368576, 108369794, 108375505; aldehyde dehydrogenase family 7 member A1: Aldh7A1, 108379145.

Compounds on the reference map, across all species:
Acetyl-CoA; L-Aspartate; Malonyl-CoA; beta-Alanine; Propanoyl-CoA; Uracil; L-Histidine; 3-Oxopropanoate; Spermidine; 4-Aminobutanoate; Malonate; Carnosine; 5,6-Dihydrouracil; 4-Aminobutyraldehyde; Spermine; Propynoate; Pantothenate; Propenoyl-CoA; 1,3-Diaminopropane; 3-Hydroxypropanoate; N-Acetyl-beta-alanine; beta-Alanyl-N(pi)-methyl-L-histidine; beta-Alanyl-CoA; 3-Ureidopropionate; D-4'-Phosphopantothenate; Quinolinate; beta-Alanyl-L-arginine; beta-Alanyl-L-lysine; 3-Aminopropanal; 3-Hydroxypropionyl-CoA; beta-Nitropropanoate; 3-Aminopropiononitrile

Modules complete in this genome:
Pyrimidine degradation, uracil => beta-alanine, thymine => 3-aminoisobutanoate (M00046)

Related pathways:
Fatty acid biosynthesis; Pyrimidine metabolism; Alanine, aspartate and glutamate metabolism; Arginine and proline metabolism; Propanoate metabolism; Pantothenate and CoA biosynthesis
